Glycine, serine and threonine metabolism in Lelliottia amnigena
Subsystem of Lelliottia_amnigena_S13_bc13__testmultiplegenomes_RAST_fbamodel_SEED_model (TheMEMOLab/SalmonMicrobialGenomeAtlas_SMGA), a genome-scale metabolic model of Lelliottia amnigena. It holds 28 reactions and 38 genes.
The model file names no subsystems; reactions are grouped by the subsystem or pathway that their identifiers have in BiGG, VMH, KEGG or MetaCyc, so a group may be only a fragment of its pathway.

- ATP + L-Aspartate <=> ADP + 4-Phospho-L-aspartate in the cytosol_0. ATP:L-aspartate 4-phosphotransferase (EC 2.7.2.4), encoded by Lelliottia_amnigena_S13_bc13__testmultiplegenomes.RAST.CDS.4012 or Lelliottia_amnigena_S13_bc13__testmultiplegenomes.RAST.CDS.3203 or Lelliottia_amnigena_S13_bc13__testmultiplegenomes.RAST.CDS.3584.
- NADPH + H+ + 4-Phospho-L-aspartate => NADP + Phosphate + L-Aspartate4-semialdehyde in the cytosol_0. L-Aspartate-4-semialdehyde:NADP+ oxidoreductase (phosphorylating) (EC 1.2.1.11), encoded by Lelliottia_amnigena_S13_bc13__testmultiplegenomes.RAST.CDS.4243.
- NAD + L-Homoserine <=> NADH + H+ + L-Aspartate4-semialdehyde in the cytosol_0. L-Homoserine:NAD+ oxidoreductase (EC 1.1.1.3), encoded by Lelliottia_amnigena_S13_bc13__testmultiplegenomes.RAST.CDS.3203 or Lelliottia_amnigena_S13_bc13__testmultiplegenomes.RAST.CDS.4012.
- NADP + L-Homoserine <=> NADPH + H+ + L-Aspartate4-semialdehyde in the cytosol_0. L-Homoserine:NADP+ oxidoreductase (EC 1.1.1.3), encoded by Lelliottia_amnigena_S13_bc13__testmultiplegenomes.RAST.CDS.4012 or Lelliottia_amnigena_S13_bc13__testmultiplegenomes.RAST.CDS.3203.
- ATP + Glycerate => ADP + H+ + 3-Phosphoglycerate in the cytosol_0. ATP:(R)-glycerate 3-phosphotransferase (EC 2.7.1.31), encoded by Lelliottia_amnigena_S13_bc13__testmultiplegenomes.RAST.CDS.4957.
- NAD + 3-Phosphoglycerate <=> NADH + H+ + 3-Phosphonooxypyruvate in the cytosol_0. 3-Phospho-D-glycerate:NAD+ 2-oxidoreductase (EC 1.1.1.95), encoded by Lelliottia_amnigena_S13_bc13__testmultiplegenomes.RAST.CDS.4848.
- 2-Oxoglutarate + phosphoserine <=> L-Glutamate + 3-Phosphonooxypyruvate in the cytosol_0. 3-Phosphoserine:2-oxoglutarate aminotransferase (EC 2.6.1.52), encoded by Lelliottia_amnigena_S13_bc13__testmultiplegenomes.RAST.CDS.2299.
- H2O + O2 + Aminoacetone => NH3 + H2O2 + 2-Oxopropanal in the cytosol_0. Aminoacetone:oxygen oxidoreductase(deaminating)(flavin-containing) (EC 1.4.3.21, 1.4.3.4), encoded by Lelliottia_amnigena_S13_bc13__testmultiplegenomes.RAST.CDS.2212.
- ATP + L-Homoserine => ADP + H+ + O-Phospho-L-homoserine in the cytosol_0. ATP:L-homoserine O-phosphotransferase (EC 2.7.1.39), encoded by Lelliottia_amnigena_S13_bc13__testmultiplegenomes.RAST.CDS.3202.
- H2O + O-Phospho-L-homoserine => Phosphate + L-Threonine in the cytosol_0. O phospho L homoserine phosphate lyase adding waterL threonine forming (EC 4.2.3.1, 4.2.99.2), encoded by Lelliottia_amnigena_S13_bc13__testmultiplegenomes.RAST.CDS.3200 or Lelliottia_amnigena_S13_bc13__testmultiplegenomes.RAST.CDS.3201.
- L-Threonine => NH3 + 2-Oxobutyrate in the cytosol_0. L threonine ammonia lyase 2 oxobutanoate forming (EC 4.3.1.19), encoded by (Lelliottia_amnigena_S13_bc13__testmultiplegenomes.RAST.CDS.4595 or Lelliottia_amnigena_S13_bc13__testmultiplegenomes.RAST.CDS.4594) or Lelliottia_amnigena_S13_bc13__testmultiplegenomes.RAST.CDS.4040.
- NAD + L-Threonine <=> NADH + H+ + L-2-Amino-acetoacetate in the cytosol_0. L-Threonine:NAD+ oxidoreductase (EC 1.1.1.103), encoded by Lelliottia_amnigena_S13_bc13__testmultiplegenomes.RAST.CDS.3711.
- L-Threonine <=> Glycine + Acetaldehyde in the cytosol_0. L threonine acetaldehyde lyase glycine forming (EC 4.1.2.5), encoded by Lelliottia_amnigena_S13_bc13__testmultiplegenomes.RAST.CDS.2352.
- H2O + Glycine + 5-10-Methylenetetrahydrofolate <=> L-Serine + Tetrahydrofolate in the cytosol_0. 5,10-Methylenetetrahydrofolate:glycine hydroxymethyltransferase (EC 2.1.2.1), encoded by Lelliottia_amnigena_S13_bc13__testmultiplegenomes.RAST.CDS.54.
- L-Serine => NH3 + Pyruvate in the cytosol_0. L-serine ammonia-lyase (EC 4.2.1.13, 4.3.1.17, 4.3.1.19), encoded by ((Lelliottia_amnigena_S13_bc13__testmultiplegenomes.RAST.CDS.4944 or Lelliottia_amnigena_S13_bc13__testmultiplegenomes.RAST.CDS.850) and (Lelliottia_amnigena_S13_bc13__testmultiplegenomes.RAST.CDS.850 or Lelliottia_amnigena_S13_bc13__testmultiplegenomes.RAST.CDS.4944)) or (Lelliottia_amnigena_S13_bc13__testmultiplegenomes.RAST.CDS.4594 or Lelliottia_amnigena_S13_bc13__testmultiplegenomes.RAST.CDS.4595) or Lelliottia_amnigena_S13_bc13__testmultiplegenomes.RAST.CDS.4040.
- L-Serine + Indoleglycerol phosphate => H2O + L-Tryptophan + Glyceraldehyde3-phosphate in the cytosol_0. L serine hydro lyase adding 1 C indol 3 ylglycerol 3 phosphate L tryptophan and glyceraldehyde 3 phosphate forming (EC 4.2.1.20), encoded by Lelliottia_amnigena_S13_bc13__testmultiplegenomes.RAST.CDS.1065 and Lelliottia_amnigena_S13_bc13__testmultiplegenomes.RAST.CDS.1066.
- L-Serine + Homocysteine <=> H2O + (2R)-2-azaniumyl-4-{[(2R)-2-azaniumyl-2-carboxylatoethyl]sulfanyl}butanoate in the cytosol_0. L serine hydro lyase adding homocysteine L cystathionine forming (EC 4.2.1.22), encoded by Lelliottia_amnigena_S13_bc13__testmultiplegenomes.RAST.CDS.1848 or Lelliottia_amnigena_S13_bc13__testmultiplegenomes.RAST.CDS.1846 or Lelliottia_amnigena_S13_bc13__testmultiplegenomes.RAST.CDS.1847.
- Tetrahydrofolate + S-Aminomethyldihydrolipoylprotein => NH3 + 5-10-Methylenetetrahydrofolate + Dihydrolipolprotein in the cytosol_0. S aminomethyldihydrolipoylprotein 6S tetrahydrofolate aminomethyltransferase ammonia forming (EC 2.1.2.10), encoded by Lelliottia_amnigena_S13_bc13__testmultiplegenomes.RAST.CDS.4855 and Lelliottia_amnigena_S13_bc13__testmultiplegenomes.RAST.CDS.4856.
- NAD + Dihydrolipolprotein <=> NADH + H+ + Lipoylprotein in the cytosol_0. dihydrolipoylprotein:NAD+ oxidoreductase (EC 1.8.1.4), encoded by Lelliottia_amnigena_S13_bc13__testmultiplegenomes.RAST.CDS.3089.
- Glycine + H+ + Lipoylprotein => CO2 + S-Aminomethyldihydrolipoylprotein in the cytosol_0. glycine lipoylprotein oxidoreductase decarboxylating and acceptor aminomethylating (EC 1.4.4.2), encoded by Lelliottia_amnigena_S13_bc13__testmultiplegenomes.RAST.CDS.4857.
- L-Allothreonine <=> Glycine + Acetaldehyde in the cytosol_0. L-Allothreonine acetaldehyde-lyase (EC 4.1.2.48, 4.1.2.49, 4.1.2.5), encoded by Lelliottia_amnigena_S13_bc13__testmultiplegenomes.RAST.CDS.2352.
- Acetyl-CoA + Glycine => CoA + L-2-Amino-acetoacetate in the cytosol_0. Acetyl CoA glycine C acetyltransferase (EC 2.3.1.29), encoded by Lelliottia_amnigena_S13_bc13__testmultiplegenomes.RAST.CDS.3712.
- H+ + Glycine + Succinyl-CoA => 5-Aminolevulinate + CoA + CO2 in the cytosol_0. Succinyl-CoA:glycine C-succinyl-transferase(decarboxylating) (EC 2.3.1.37), encoded by unknown gene.
- H2O + phosphoserine => Phosphate + L-Serine in the cytosol_0. O phospho L serine phosphohydrolase (EC 3.1.3.3), encoded by Lelliottia_amnigena_S13_bc13__testmultiplegenomes.RAST.CDS.3224.
- H2O + Cystathionine => NH3 + L-Cysteine + 2-Oxobutyrate in the cytosol_0. L cystathionine cysteine lyase deaminating 2 oxobutanoate forming (EC 4.4.1.1), encoded by Lelliottia_amnigena_S13_bc13__testmultiplegenomes.RAST.CDS.1849.
- D-Serine => NH3 + Pyruvate in the cytosol_0. D-serine ammonia-lyase (EC 4.3.1.18), encoded by Lelliottia_amnigena_S13_bc13__testmultiplegenomes.RAST.CDS.3833.
- NAD + Glycerate <=> NADH + H+ + Hydroxypyruvate in the cytosol_0. D Glycerate NAD plus 2 oxidoreductase (EC 1.1.1.26, 1.1.1.29, 1.1.1.81), encoded by Lelliottia_amnigena_S13_bc13__testmultiplegenomes.RAST.CDS.2152.
- NAD + Choline <=> NADH + H+ + Betaine aldehyde in the cytosol_0. choline dehydrogenase (EC 1.1.1.1), encoded by Lelliottia_amnigena_S13_bc13__testmultiplegenomes.RAST.CDS.3686 or Lelliottia_amnigena_S13_bc13__testmultiplegenomes.RAST.CDS.4473 or Lelliottia_amnigena_S13_bc13__testmultiplegenomes.RAST.CDS.954 or Lelliottia_amnigena_S13_bc13__testmultiplegenomes.RAST.CDS.1892 or Lelliottia_amnigena_S13_bc13__testmultiplegenomes.RAST.CDS.1893.